Glutathione metabolism in Entamoeba dispar (strain ATCC PRA-260 / SAW760)
Subsystem of Path2Models BMID000000140639, a genome-scale metabolic model of Entamoeba dispar (strain ATCC PRA-260 / SAW760). It holds 3 reactions and 2 genes.
The model assigns no subsystems; reactions are grouped by the KEGG pathway of their KEGG reaction, so a group may be only a fragment of its pathway. Arrows are two-way because the pipeline did not curate directions.

1. L-ornithine carboxy-lyase (putrescine-forming), EC 4.1.1.17
   H(+) + L-ornithinium(1+) <-> putrescine + CO(2)  (intracellular)
   Genes: EDI_129800

2. L-cysteinylglycine dipeptidase, EC 3.4.11.1, 3.4.11.2, 3.4.11.23, 3.4.13.-, 3.4.13.18, 3.4.13.3
   H2O + L-cysteinylglycine <-> glycine + L-cysteine zwitterion  (intracellular)
   Genes: EDI_190630

3. R04951, EC 3.4.11.1, 3.4.11.2, 3.4.11.23, 3.4.13.-
   H2O + R-S-Cysteinylglycine <-> S-alkyl-L-cysteine + glycine  (intracellular)
   Genes: EDI_190630